Pathway: Pentose and glucuronate interconversions - Pollicipes pollicipes (gooseneck barnacle)
KEGG pathway ppoi00040
Organism: Pollicipes pollicipes (gooseneck barnacle) (Eukaryotes > Animals > other Arthropods > Crustaceans)
Genes are placed on KEGG's reference pathway by orthology. The organism may not use every step.
Class: Metabolism > Carbohydrate metabolism

## Glucuronate pathway (uronate pathway) (module M00014, complete in this genome)
Step 1: UDP-glucose <=> UDP-glucuronate. UDP-glucose + H2O + 2 NAD+ <=> UDP-glucuronate + 2 NADH + 2 H+ (R00286, EC 1.1.1.22). Catalysed by UDPglucose 6-dehydrogenase: 119091730.
Step 2: UDP-glucuronate <=> beta-D-Glucuronoside. UDP-glucuronate + ROH <=> UDP + beta-D-Glucuronoside (R01383, EC 2.4.1.17). Catalysed by glucuronosyltransferase: 119099827, 119099833, 119099836, 119111898, 119113111, 119114080.
Step 3: beta-D-Glucuronoside => D-Glucuronate. H2O + beta-D-Glucuronoside <=> D-Glucuronate + Alcohol (R01478, EC 3.2.1.31). Catalysed by beta-glucuronidase: 119091358, 119092632, 119102087, 119104094, 119107609, 119108241.
Step 4: D-Glucuronate <=> L-Gulonate. L-Gulonate + NADP+ <=> D-Glucuronate + NADPH + H+ (R01481, EC 1.1.1.2). Catalysed by alcohol dehydrogenase (NADP+): 119089465, 119094979, 119102013, 119102014, 119109213, 119109214, 119109474, 119110401, 119110403.
Step 5: L-Gulonate <=> 3-Dehydro-L-gulonate. L-Gulonate + NAD+ <=> 3-Dehydro-L-gulonate + NADH + H+ (R02640, EC 1.1.1.45). Catalysed by L-gulonate 3-dehydrogenase: 119102644, 119102645, 119103678.
Step 6: 3-Dehydro-L-gulonate <=> L-Xylulose. 3-Dehydro-L-gulonate <=> L-Xylulose + CO2 (R01905, EC 4.1.1.34). Catalysed by dehydro-L-gulonate decarboxylase: 119112491.
Step 7: L-Xylulose <=> Xylitol. Xylitol + NADP+ <=> L-Xylulose + NADPH + H+ (R01904, EC 1.1.1.10). Catalysed by L-xylulose reductase: 119105867, 119114212.
Step 8: Xylitol <=> D-Xylulose. Xylitol + NAD+ <=> D-Xylulose + NADH + H+ (R01896, EC 1.1.1.14). Catalysed by L-iditol 2-dehydrogenase: 119089620, 119104528, 119104583, 119104808, 119104841.
Step 9: D-Xylulose <=> D-Xylulose 5-phosphate. ATP + D-Xylulose <=> ADP + D-Xylulose 5-phosphate (R01639, EC 2.7.1.17). Catalysed by xylulokinase: 119111375.

## Further reactions
  D-Glucose 1-phosphate => UDP-glucose. UTP + D-Glucose 1-phosphate <=> Diphosphate + UDP-glucose (R00289, EC 2.7.7.9). Catalysed by UTP--glucose-1-phosphate uridylyltransferase: 119093327, 119096305.
  D-Glucuronate <=> D-Glucuronate 1-phosphate. ATP + D-Glucuronate <=> ADP + D-Glucuronate 1-phosphate (R01476, EC 2.7.1.43). Catalysed by glucuronokinase: 119093548.
  Xylitol <=> D-Xylose. Xylitol + NADP+ <=> D-Xylose + NADPH + H+ (R01431, EC 1.1.1.21). Catalysed by aldehyde reductase: 119092944, 119092945, 119092948, 119109419.
  D-Xylose => D-Xylonolactone. D-Xylose + NADP+ <=> D-Xylonolactone + NADPH + H+ (R01430, EC 1.1.1.179). Catalysed by dihydrodiol dehydrogenase / D-xylose 1-dehydrogenase (NADP): 119111046.
  D-Xylose <=> D-Xylulose (R01432, EC 5.3.1.5). Catalysed by xylose isomerase: 119099460.
  D-Ribulose 5-phosphate <=> D-Xylulose 5-phosphate (R01529, EC 5.1.3.1). Catalysed by ribulose-phosphate 3-epimerase: 119098686, 119098764.
  D-Ribulose <=> D-Ribulose 5-phosphate. ATP + D-Ribulose <=> ADP + D-Ribulose 5-phosphate (R01526, EC 2.7.1.47). Catalysed by D-ribulokinase: 119092048.
  L-Arabitol <=> L-Arabinose. L-Arabitol + NAD+ <=> L-Arabinose + NADH + H+ (R01758, EC 1.1.1.21). Catalysed by aldehyde reductase: 119092944, 119092945, 119092948, 119109419.
  L-Arabitol <=> L-Arabinose. L-Arabitol + NADP+ <=> L-Arabinose + NADPH + H+ (R01759, EC 1.1.1.21). Catalysed by aldehyde reductase: 119092944, 119092945, 119092948, 119109419.
  D-Arabitol <=> D-Xylulose. D-Arabitol + NADP+ <=> D-Xylulose + NADPH + H+ (R07143, EC 1.1.1.287). Catalysed by D-arabinitol dehydrogenase (NADP+): 119102375, 119107173, 119113973.
  D-Arabitol <=> D-Ribulose. D-Arabitol + NADP+ <=> D-Ribulose + NADPH + H+ (R07144, EC 1.1.1.287). Catalysed by D-arabinitol dehydrogenase (NADP+): 119102375, 119107173, 119113973.

## Modules complete in this genome
  Glucuronate pathway (uronate pathway) (M00014)
